# Predicted complex NSF-OPTN-STX12-TBC1D17
Organism: Homo sapiens
Complex Portal accession: CPX-24588

Components:
1. NSF (Vesicle-fusing ATPase, UniProt P46459)
2. STX12 (Syntaxin-12, UniProt Q86Y82)
3. OPTN (Optineurin, UniProt Q96CV9)
4. TBC1D17 (TBC1 domain family member 17, UniProt Q9HA65)

hu.MAP: huMAP3_10751.1
Evidence: machine learning method evidence used in automatic assertion (ECO:0008004)